A KEGG organism pathway
Organism: Oceanirhabdus sp. W0125-5 (Prokaryotes > Bacteria > Clostridia > Oceanirhabdus)
Derived from the reference map by orthology, which does not show that the pathway is active here.
Only part of this genome's gene assignments is listed here.

## Genes
  dnaG (OW730_18985): DNA primase [K02316; EC 2.7.7.101]
  polA (OW730_19645): DNA polymerase I [K02335; EC 2.7.7.7]
  OW730_11295: DNA polymerase III subunit alpha [K02337; EC 2.7.7.7]
  dnaN (OW730_02105): DNA polymerase III subunit beta [K02338; EC 2.7.7.7]
  holA (OW730_19165): DNA polymerase III subunit delta [K02340; EC 2.7.7.7]
  dnaX (OW730_01755): DNA polymerase III subunit gamma/tau [K02343; EC 2.7.7.7]
  ssb (OW730_02200): single-strand DNA-binding protein [K03111]
  ssb (OW730_11120): single-strand DNA-binding protein [K03111]
  OW730_05240: exonuclease SbcCD subunit D [K03547]
  ruvB (OW730_12500): holliday junction DNA helicase RuvB [K03551; EC 5.6.2.4]
  recA (OW730_14205): recombination protein RecA [K03553]
  OW730_07015: ATP-dependent RecD-like DNA helicase [K03581; EC 3.1.11.5]
  recO (OW730_19025): DNA repair protein RecO (recombination protein O) [K03584]
  recF (OW730_02095): DNA replication and repair protein RecF [K03629]
  recN (OW730_16665): DNA repair protein RecN (Recombination protein N) [K03631]
  recQ (OW730_22955): ATP-dependent DNA helicase RecQ [K03654; EC 5.6.2.4]
  recG (OW730_13910): ATP-dependent DNA helicase RecG [K03655; EC 5.6.2.4]
  pcrA (OW730_08685): DNA helicase PcrA [K03657; EC 5.6.2.4]
  priA (OW730_13845): primosomal protein N' (replication factor Y) (superfamily II helicase) [K04066; EC 5.6.2.4]
  recR (OW730_01745): recombination protein RecR [K06187]
  recJ (OW730_17595): single-stranded-DNA-specific exonuclease [K07462; EC 3.1.-.-]
  addA (OW730_11055): ATP-dependent helicase/nuclease subunit A [K16898; EC 5.6.2.4, 3.1.-.-]

This pathway is Homologous recombination - Oceanirhabdus sp. W0125-5.
KEGG pathway ocw03440
Class: Genetic Information Processing > Replication and repair
